Organism: Pinus taeda

Inferred computationally, by protein orthology, from the curated rice pathway; names of forms and residue numbers follow that pathway's proteins.

Steps in order:

Step 1: Conversion of G6P to F6P
Outputs: Fru(6)P
Compartment: cytosol
Enzyme or catalyst: glucose 6-phosphate isomerases, glucose-6-phosphate isomerase activity (EC 5.3.1.9)
Where:
  Fru(6)P = beta-D-fructofuranose 6-phosphate(2-)
  glucose 6-phosphate isomerases = any of PITA_000002354-RA
Next: step 2
Leads on, in another pathway, to: mannose-6-phosphate->fructose-6-phosphate

Step 2: Conversion of F6P to M6P
Fru(6)P -> Man6P
Compartment: cytosol
Enzyme or catalyst: PITA_000077211-RA, mannose-6-phosphate isomerase activity (EC 5.3.1.8)
Where:
  Man6P = D-mannopyranose 6-phosphate(2-)
Follows, from another pathway: Mannokinase
Next: step 3

Step 3: Conversion of M6P to M1P
Man6P -> alpha-D-mannose 1-phosphate
Compartment: cytosol
Enzyme or catalyst: PITA_000006992-RA, phosphomannomutase activity (EC 5.4.2.8)
Follows, from another pathway: Mannokinase
Next: step 4

Step 4: Conversion of M1P to GDP-mannose
alpha-D-mannose 1-phosphate + GTP -> GDP-Man + PPi
Compartment: cytosol
Enzyme or catalyst: Homologues of mannose-1-phosphate guanyltransferase, mannose-1-phosphate guanylyltransferase (GTP) activity (EC 2.7.7.13)
Where:
  GDP-Man = GDP-alpha-D-mannose(2-)
  Homologues of mannose-1-phosphate guanyltransferase = any of PITA_000090832-RA, PITA_000058150-RA, PITA_000009968-RA, PITA_000089071-RA, PITA_000090183-RA, PITA_000009967-RA, PITA_000009970-RA, PITA_000009969-RA, PITA_000047442-RA, PITA_000089633-RA, PITA_000009971-RA
Next: step 5

Step 5: Conversion of GDP-mannose to GDP-galactose
GDP-Man -> GDP-L-galactose
Compartment: cytosol
Enzyme or catalyst: Homologues of GDP-D-mannose-3,5-epimerase, GDP-mannose 3,5-epimerase activity (EC 5.1.3.18)
Where:
  Homologues of GDP-D-mannose-3,5-epimerase = any of PITA_000051441-RA, PITA_000019887-RA, PITA_000019889-RA

Step 6: Conversion of G1P to L-Gal
alpha-L-galactose-1-phosphate [cytosol] + H2O -> L-galactose [cytosol] + Pi [cytosol]
Enzyme or catalyst: Homologues of IMP-1 [cytosol], L-galactose-1-phosphate phosphatase activity
Where:
  alpha-L-galactose-1-phosphate = beta-L-galactose 1-phosphate
  L-galactose = alpha-L-galactose
  Homologues of IMP-1 = any of PITA_000018711-RA, PITA_000001898-RA, PITA_000067705-RA
Next: step 7

Step 7: Conversion of L-Gal to L-galactono-1,4-lactone
NAD+ + L-galactose -> NADH + H+ + L-galactono-1,4-lactone
Compartment: cytosol
Enzyme or catalyst: Homologues of L-galactose dehydrogenase, L-galactose dehydrogenase activity (EC 1.1.1.316)
Where:
  Homologues of L-galactose dehydrogenase = any of PITA_000070058-RA, PITA_000042179-RA
Next: step 8

Step 8: Formation of ascorbate from L-galactono-1,4-lactone
2 ferricytochrome c [mitochondrial inner membrane] + L-galactono-1,4-lactone [cytosol] -> 2 ferrocytochrome c [mitochondrial inner membrane] + 3 H+ [mitochondrial intermembrane space] + AscH- [cytosol]
Enzyme or catalyst: PITA_000010101-RA [mitochondrial inner membrane], galactonolactone dehydrogenase activity (EC 1.3.2.3)
Where:
  AscH- = L-ascorbate

Participating genes (23): PITA_000001898-RA, PITA_000002354-RA, PITA_000006992-RA, PITA_000009967-RA, PITA_000009968-RA, PITA_000009969-RA, PITA_000009970-RA, PITA_000009971-RA, PITA_000010101-RA, PITA_000018711-RA, PITA_000019887-RA, PITA_000019889-RA, PITA_000042179-RA, PITA_000047442-RA, PITA_000051441-RA, PITA_000058150-RA, PITA_000067705-RA, PITA_000070058-RA, PITA_000077211-RA, PITA_000089071-RA, PITA_000089633-RA, PITA_000090183-RA, PITA_000090832-RA

Name of the pathway: Ascorbate biosynthesis
Plant Reactome R-PTA-1119410; GO: L-ascorbic acid biosynthetic process (GO:0019853)

Parent pathway: Cofactor biosyntheses